Organism: Herbinix hemicellulosilytica. Proteins placed by automatic annotation (unreviewed entries).

Sub-pathway: IMP from 5-formamido-1-(5-phospho-D-ribosyl)imidazole-4-carboxamide
Step 1 of 1: IMP cyclohydrolase (EC 3.5.4.10); phosphoribosylaminoimidazolecarboxamide formyltransferase (EC 2.1.2.3). Genes: purH (HHT355_1860, A0A0H5SJ15)
  IMP + H2O = 5-formamido-1-(5-phospho-D-ribosyl)imidazole-4-carboxamide [RHEA:18445]
  (6R)-10-formyltetrahydrofolate + 5-amino-1-(5-phospho-beta-D-ribosyl)imidazole-4-carboxamide = 5-formamido-1-(5-phospho-D-ribosyl)imidazole-4-carboxamide + (6S)-5,6,7,8-tetrahydrofolate [RHEA:22192]

Sub-pathway: N(1)-(5-phospho-D-ribosyl)glycinamide from 5-phospho-alpha-D-ribose 1-diphosphate
Step 1 of 2: amidophosphoribosyltransferase (EC 2.4.2.14). Genes: purF1 (HHT355_0242, A0A0H5SDF3), purF3 (HHT355_2352, A0A0H5SKC1)
  5-phospho-beta-D-ribosylamine + L-glutamate + diphosphate = 5-phospho-alpha-D-ribose 1-diphosphate + L-glutamine + H2O [RHEA:14905]
Step 2 of 2: phosphoribosylamine--glycine ligase (EC 6.3.4.13). Genes: purD (HHT355_1962, A0A0H5SJ93)
  5-phospho-beta-D-ribosylamine + glycine + ATP = N(1)-(5-phospho-beta-D-ribosyl)glycinamide + ADP + phosphate + H(+) [RHEA:17453]

Sub-pathway: N(2)-formyl-N(1)-(5-phospho-D-ribosyl)glycinamide from N(1)-(5-phospho-D-ribosyl)glycinamide (10-formyl THF route)
Step 1 of 1: phosphoribosylglycinamide formyltransferase 1 (EC 2.1.2.2). Genes: purN (HHT355_1963, A0A0H5SK57)
  N(1)-(5-phospho-beta-D-ribosyl)glycinamide + (6R)-10-formyltetrahydrofolate = N(2)-formyl-N(1)-(5-phospho-beta-D-ribosyl)glycinamide + (6S)-5,6,7,8-tetrahydrofolate + H(+) [RHEA:15053]

Sub-pathway: 5-amino-1-(5-phospho-D-ribosyl)imidazole from N(2)-formyl-N(1)-(5-phospho-D-ribosyl)glycinamide
Step 2 of 2: phosphoribosylformylglycinamidine cyclo-ligase (EC 6.3.3.1). Genes: purM (HHT355_1964, A0A0H5SI41)
  2-formamido-N(1)-(5-O-phospho-beta-D-ribosyl)acetamidine + ATP = 5-amino-1-(5-phospho-beta-D-ribosyl)imidazole + ADP + phosphate + H(+) [RHEA:23032]

Sub-pathway: 5-amino-1-(5-phospho-D-ribosyl)imidazole-4-carboxylate from 5-amino-1-(5-phospho-D-ribosyl)imidazole (N5-CAIR route)
Step 2 of 2: 5-(carboxyamino)imidazole ribonucleotide mutase (EC 5.4.99.18). Genes: purE (HHT355_0982, A0A0H5SGM5)
  5-carboxyamino-1-(5-phospho-D-ribosyl)imidazole + H(+) = 5-amino-1-(5-phospho-D-ribosyl)imidazole-4-carboxylate [RHEA:13193]

Sub-pathway: 5-amino-1-(5-phospho-D-ribosyl)imidazole-4-carboxamide from 5-amino-1-(5-phospho-D-ribosyl)imidazole-4-carboxylate
Step 1 of 2: phosphoribosylaminoimidazolesuccinocarboxamide synthase (EC 6.3.2.6). Genes: purC1 (HHT355_1313, A0A0H5SHJ3), purC3 (HHT355_2358, A0A0H5SLC0)
  5-amino-1-(5-phospho-D-ribosyl)imidazole-4-carboxylate + L-aspartate + ATP = (2S)-2-[5-amino-1-(5-phospho-beta-D-ribosyl)imidazole-4-carboxamido]succinate + ADP + phosphate + 2 H(+) [RHEA:22628]
Step 2 of 2: adenylosuccinate lyase (EC 4.3.2.2). Genes: Adsl (HHT355_2357, A0A0H5SKC6)
  N(6)-(1,2-dicarboxyethyl)-AMP = fumarate + AMP [RHEA:16853]
  (2S)-2-[5-amino-1-(5-phospho-beta-D-ribosyl)imidazole-4-carboxamido]succinate = 5-amino-1-(5-phospho-beta-D-ribosyl)imidazole-4-carboxamide + fumarate [RHEA:23920]

Pathway: IMP biosynthesis via de novo pathway (purine metabolism) in Herbinix hemicellulosilytica.
